Carbohydrate-active enzymes of one genome, by CAZy family (locus or protein name [GenBank protein]).
Glycoside Hydrolases (GH) in 17 proteins; GlycosylTransferases (GT) in 23 proteins; Carbohydrate Esterases (CE) in 5 proteins; Carbohydrate-Binding Modules (CBM) in 4 proteins

GH3
  NY050_05015 [UWF54409.1]
GH13
  NY050_08365 [UWF53070.1]
  NY050_06155 (fragment) [UWF52706.1]
  NY050_06160 (fragment) [UWF52707.1]
  NY050_10980 [UWF53508.1]
GH13+CBM48+GH13
  NY050_07505 [UWF52927.1]
GH25
  NY050_05675 [UWF52624.1]
GH76
  NY050_04615 [UWF54542.1]
GH77
  NY050_02755 (MalQ) [UWF54043.1]
GH183
  NY050_04255 [UWF54539.1]
GHnc
  NY050_09650 [UWF53277.1]
  NY050_10025 [UWF53343.1]
  NY050_04665 [UWF54352.1]
  NY050_09560 [UWF53260.1]
GT2
  NY050_00270 [UWF53636.1]
  NY050_09115 [UWF53191.1]
  NY050_06795 [UWF52812.1]
  NY050_05140 [UWF54430.1]
GT4
  NY050_01030 [UWF54522.1]
  NY050_07645 (MshA) [UWF52947.1]
  NY050_05045 [UWF54412.1]
  NY050_10600 (GlgA) [UWF53441.1]
  NY050_07835 [UWF52980.1]
GT20
  NY050_03985 [UWF54240.1]
GT28
  NY050_02100 (MurG) [UWF53934.1]
GT35
  NY050_01875 (fragment) [UWF53896.1]
GT51
  NY050_05615 [UWF54500.1]
  NY050_07220 [UWF52880.1]
GT53
  NY050_06750 [UWF52804.1]
GT81
  NY050_10570 [UWF53436.1]
GT85
  NY050_06755 [UWF54570.1]
GT87
  NY050_05450 [UWF54554.1]
  NY050_04340 [UWF54299.1]
GT89
  NY050_05125 [UWF54427.1]
GT119
  NY050_02105 (FtsW) [UWF53935.1]
  NY050_06290 [UWF52725.1]
GTnc
  NY050_07100 [UWF52860.1]
CE1
  NY050_05115 [UWF54425.1]
  NY050_05120 [UWF54426.1]
CE4
  NY050_06875 [UWF52823.1]
CE9
  NY050_08305 [UWF53058.1]
CE14
  NY050_10280 (McA) [UWF53384.1]
CBM48+GH13
  NY050_10155 (PulA) [UWF53366.1]
  NY050_10975 (GlgB) [UWF53507.1]
  NY050_01970 (GlgX) [UWF53911.1]

Name of this entry: Corynebacterium diphtheriae bv. gravis 647/22.